NAD(+) biosynthesis in Streptomyces triticagri

Class: Cofactor biosynthesis. Proteins placed by automatic annotation (unreviewed entries).

Sub-pathway: iminoaspartate from L-aspartate (dehydrogenase route)
Step 1 of 1: aspartate dehydrogenase (EC 1.4.1.21). Genes: nadX (DY218_07555, A0A372M9C0)
  L-aspartate + NAD(+) + H2O = oxaloacetate + NH4(+) + NADH + H(+) [RHEA:11788]
  L-aspartate + NADP(+) + H2O = oxaloacetate + NH4(+) + NADPH + H(+) [RHEA:11784]

Sub-pathway: iminoaspartate from L-aspartate (oxidase route)
Step 1 of 1: L-aspartate oxidase (EC 1.4.3.16). Genes: DY218_15790 (A0A372M5C5)
  L-aspartate + O2 = iminosuccinate + H2O2 [RHEA:25876]

Sub-pathway: nicotinate D-ribonucleotide from nicotinate
Step 1 of 1: nicotinate phosphoribosyltransferase (EC 6.3.4.21). Genes: DY218_33380 (A0A372LVV5)
  5-phospho-alpha-D-ribose 1-diphosphate + nicotinate + ATP + H2O = nicotinate beta-D-ribonucleotide + ADP + phosphate + diphosphate [RHEA:36163]

Sub-pathway: quinolinate from L-kynurenine
Step 2 of 3: kynureninase (EC 3.7.1.3). Genes: kynU (DY218_14575, A0A372M4R4)
  3-hydroxy-L-kynurenine + H2O = 3-hydroxyanthranilate + L-alanine + H(+) [RHEA:25143]
  L-kynurenine + H2O = anthranilate + L-alanine + H(+) [RHEA:16813]

Sub-pathway: quinolinate from iminoaspartate
Step 1 of 1: quinolinate synthase (EC 2.5.1.72). Genes: nadA (DY218_26625, A0A372LXV4)
  iminosuccinate + dihydroxyacetone phosphate = quinolinate + phosphate + 2 H2O + H(+) [RHEA:25888]

Sub-pathway: nicotinate D-ribonucleotide from quinolinate
Step 1 of 1: nicotinate-nucleotide diphosphorylase (carboxylating) (EC 2.4.2.19). Genes: DY218_15795 (A0A372M5L4)
  nicotinate beta-D-ribonucleotide + CO2 + diphosphate = quinolinate + 5-phospho-alpha-D-ribose 1-diphosphate + 2 H(+) [RHEA:12733]

Sub-pathway: deamido-NAD(+) from nicotinate D-ribonucleotide
Step 1 of 1: nicotinate-nucleotide adenylyltransferase (EC 2.7.7.18). Genes: nadD (DY218_09290, A0A372M9A7)
  nicotinate beta-D-ribonucleotide + ATP + H(+) = deamido-NAD(+) + diphosphate [RHEA:22860]

Sub-pathway: NAD(+) from deamido-NAD(+) (L-Gln route)
Step 1 of 1: NAD(+) synthase (glutamine-hydrolyzing) (EC 6.3.5.1). Genes: nadE (DY218_26095, A0A372LZR9)
  deamido-NAD(+) + L-glutamine + ATP + H2O = L-glutamate + AMP + diphosphate + NAD(+) + H(+) [RHEA:24384]
